A KEGG organism pathway
Organism: Sphingomonas glaciei (Prokaryotes > Bacteria > Alphaproteobacteria > Sphingomonas)
The steps and any description are KEGG's general ones. This genome's genes are matched to them by orthology.

Reactions
  3-[(3aS,4S,5R,7aS)-5-Hydroxy-7a-methyl-1-oxooctahydro-1H-inden-4-yl]-3-oxopropanoyl-CoA => Acetyl-CoA + (3aS,4S,5R,7aS)-5-Hydroxy-7a-methyl-1-oxooctahydro-1H-indene-4-carboxyl-CoA. 3-[(3aS,4S,5R,7aS)-5-Hydroxy-7a-methyl-1-oxooctahydro-1H-inden-4-yl]-3-oxopropanoyl-CoA + CoA <=> (3aS,4S,5R,7aS)-5-Hydroxy-7a-methyl-1-oxooctahydro-1H-indene-4-carboxyl-CoA + Acetyl-CoA (R13479, EC 2.3.1.16). Catalysed by acetyl-CoA acyltransferase: M1K48_02160, M1K48_05185.
  9-Carboxy-6-methyl-3,7-dioxononanoyl-CoA => Acetyl-CoA + 7-Carboxy-4-methyl-5-oxoheptanoyl-CoA. 9-Carboxy-6-methyl-3,7-dioxononanoyl-CoA + CoA <=> 7-Carboxy-4-methyl-5-oxoheptanoyl-CoA + Acetyl-CoA (R13483, EC 2.3.1.16). Catalysed by acetyl-CoA acyltransferase: M1K48_02160, M1K48_05185.
  (25R)-3-Oxocholest-4-en-26-oyl-CoA <=> (25S)-3-Oxocholest-4-en-26-oyl-CoA (R13462, EC 5.1.99.4). Catalysed by alpha-methylacyl-CoA racemase: M1K48_02930.
  3,24-Dioxocholest-4-en-26-oyl-CoA => Propanoyl-CoA + 3-Oxochol-4-en-24-oyl-CoA. 3,24-Dioxocholest-4-en-26-oyl-CoA + CoA <=> 3-Oxochol-4-en-24-oyl-CoA + Propanoyl-CoA (R13467, EC 2.3.1.16). Catalysed by acetyl-CoA acyltransferase: M1K48_02160, M1K48_05185.
  3,22-Dioxochol-4-en-24-oyl-CoA => Acetyl-CoA + 3-Oxopregnene-20-carboxyl-CoA. 3,22-Dioxochol-4-en-24-oyl-CoA + CoA <=> 3-Oxopregnene-20-carboxyl-CoA + Acetyl-CoA (R13471, EC 2.3.1.16). Catalysed by acetyl-CoA acyltransferase: M1K48_02160, M1K48_05185.

The pathway described above: Steroid degradation - Sphingomonas glaciei
KEGG pathway sglc00984
Class: Metabolism > Xenobiotics biodegradation and metabolism
